Cobalamine/B12 biosynthesis in Pradoshia D12

Genome GCF_008935075.1 (Bacilli); 1 of 24 orthologous groups present.

- PduO, Cob(II)alamin adenosyltransferase (COG2096; EC 2.5.1.17): F7984_RS03120 (WP_066107883.1, 183 aa), F7984_RS08060 (WP_140461344.1, 175 aa)
  (1) 2 cob(II)alamin + reduced [electron-transfer flavoprotein] + 2 ATP = 2 adenosylcob(III)alamin + 2 triphosphate + oxidized [electron-transfer flavoprotein] + 3 H(+). (2) 2 cob(II)yrinate a,c diamide + reduced [electron-transfer flavoprotein] + 2 ATP = 2 adenosylcob(III)yrinate a,c-diamide + 2 triphosphate + oxidized [electron-transfer flavoprotein] + 3 H(+)
Not found in this genome: CysG (COG0007), CobF (COG2243), CobJ (COG1010), CobM (COG2875), CobK (COG2099), CobL (COG2241), CobL (COG2242), CobH (COG2082), CobB (COG1797), CobN (COG1429), CobT2 (COG4547), BtuR (COG2109), CobQ (COG1492), CbiB (COG1270), CobY (COG2266), CobU (COG2087), CobS (COG0368), CbiK (COG4822), SirB (COG2138), CbiG (COG2073), CbiD (COG1903), CobT (COG2038), CbiZ (COG1865)
